Organism: Anoxybacillus pushchinoensis. Proteins placed by automatic annotation (unreviewed entries).

Member: glucose-6-phosphate isomerase (EC 5.3.1.9). Genes: pgi (SAMN05216169_10079, A0A1I0SU40)
  alpha-D-glucose 6-phosphate = beta-D-fructose 6-phosphate [RHEA:11816]
Member: triose-phosphate isomerase (EC 5.3.1.1). Genes: tpiA (SAMN05216169_10528, A0A1I0TWM2)
  D-glyceraldehyde 3-phosphate = dihydroxyacetone phosphate [RHEA:18585]
Member: phosphoenolpyruvate carboxykinase (ATP) (EC 4.1.1.49). Genes: pckA (SAMN05216169_100346, A0A1I0SL88)
  oxaloacetate + ATP = phosphoenolpyruvate + ADP + CO2 [RHEA:18617]
Member: L-serine ammonia-lyase (EC 4.3.1.17). Genes: SAMN05216169_1001111 (A0A1I0SG96)
  L-serine = pyruvate + NH4(+) [RHEA:19169]

Pathway: gluconeogenesis (carbohydrate biosynthesis) in Anoxybacillus pushchinoensis.
